Organism: Chitinibacter bivalviorum. Proteins placed by automatic annotation (unreviewed entries).

Sub-pathway: IMP from 5-formamido-1-(5-phospho-D-ribosyl)imidazole-4-carboxamide
Step 1 of 1: IMP cyclohydrolase (EC 3.5.4.10); phosphoribosylaminoimidazolecarboxamide formyltransferase (EC 2.1.2.3). Genes: purH (HQ393_11160, A0A7H9BK95)
  IMP + H2O = 5-formamido-1-(5-phospho-D-ribosyl)imidazole-4-carboxamide [RHEA:18445]
  (6R)-10-formyltetrahydrofolate + 5-amino-1-(5-phospho-beta-D-ribosyl)imidazole-4-carboxamide = 5-formamido-1-(5-phospho-D-ribosyl)imidazole-4-carboxamide + (6S)-5,6,7,8-tetrahydrofolate [RHEA:22192]

Sub-pathway: N(1)-(5-phospho-D-ribosyl)glycinamide from 5-phospho-alpha-D-ribose 1-diphosphate
Step 1 of 2: amidophosphoribosyltransferase (EC 2.4.2.14). Genes: purF (HQ393_05270, A0A7H9BID2)
  5-phospho-beta-D-ribosylamine + L-glutamate + diphosphate = 5-phospho-alpha-D-ribose 1-diphosphate + L-glutamine + H2O [RHEA:14905]
Step 2 of 2: phosphoribosylamine--glycine ligase (EC 6.3.4.13). Genes: purD (HQ393_11170, A0A7H9BKF8)
  5-phospho-beta-D-ribosylamine + glycine + ATP = N(1)-(5-phospho-beta-D-ribosyl)glycinamide + ADP + phosphate + H(+) [RHEA:17453]

Sub-pathway: N(2)-formyl-N(1)-(5-phospho-D-ribosyl)glycinamide from N(1)-(5-phospho-D-ribosyl)glycinamide (10-formyl THF route)
Step 1 of 1: phosphoribosylglycinamide formyltransferase 1 (EC 2.1.2.2). Genes: purN (HQ393_01500, A0A7H9BGF5)
  N(1)-(5-phospho-beta-D-ribosyl)glycinamide + (6R)-10-formyltetrahydrofolate = N(2)-formyl-N(1)-(5-phospho-beta-D-ribosyl)glycinamide + (6S)-5,6,7,8-tetrahydrofolate + H(+) [RHEA:15053]

Sub-pathway: N(2)-formyl-N(1)-(5-phospho-D-ribosyl)glycinamide from N(1)-(5-phospho-D-ribosyl)glycinamide (formate route)
Step 1 of 1: phosphoribosylglycinamide formyltransferase 2 (EC 6.3.1.21). Genes: purT (HQ393_00995, A0A7H9BE82)
  N(1)-(5-phospho-beta-D-ribosyl)glycinamide + formate + ATP = N(2)-formyl-N(1)-(5-phospho-beta-D-ribosyl)glycinamide + ADP + phosphate + H(+) [RHEA:24829]

Sub-pathway: 5-amino-1-(5-phospho-D-ribosyl)imidazole from N(2)-formyl-N(1)-(5-phospho-D-ribosyl)glycinamide
Step 1 of 2: phosphoribosylformylglycinamidine synthase (EC 6.3.5.3). Genes: purL (HQ393_00945, A0A7H9BE72)
  N(2)-formyl-N(1)-(5-phospho-beta-D-ribosyl)glycinamide + L-glutamine + ATP + H2O = 2-formamido-N(1)-(5-O-phospho-beta-D-ribosyl)acetamidine + L-glutamate + ADP + phosphate + H(+) [RHEA:17129]
Step 2 of 2: phosphoribosylformylglycinamidine cyclo-ligase (EC 6.3.3.1). Genes: purM (HQ393_01495, A0A7H9BE66)
  2-formamido-N(1)-(5-O-phospho-beta-D-ribosyl)acetamidine + ATP = 5-amino-1-(5-phospho-beta-D-ribosyl)imidazole + ADP + phosphate + H(+) [RHEA:23032]

Sub-pathway: 5-amino-1-(5-phospho-D-ribosyl)imidazole-4-carboxylate from 5-amino-1-(5-phospho-D-ribosyl)imidazole (N5-CAIR route)
Step 1 of 2: 5-(carboxyamino)imidazole ribonucleotide synthase (EC 6.3.4.18). Genes: purK (HQ393_15140, A0A7H9BLB3)
  5-amino-1-(5-phospho-beta-D-ribosyl)imidazole + hydrogencarbonate + ATP = 5-carboxyamino-1-(5-phospho-D-ribosyl)imidazole + ADP + phosphate + 2 H(+) [RHEA:19317]
Step 2 of 2: 5-(carboxyamino)imidazole ribonucleotide mutase (EC 5.4.99.18). Genes: purE (HQ393_15145, A0A7H9BN07)
  5-carboxyamino-1-(5-phospho-D-ribosyl)imidazole + H(+) = 5-amino-1-(5-phospho-D-ribosyl)imidazole-4-carboxylate [RHEA:13193]

Sub-pathway: 5-amino-1-(5-phospho-D-ribosyl)imidazole-4-carboxamide from 5-amino-1-(5-phospho-D-ribosyl)imidazole-4-carboxylate
Step 1 of 2: phosphoribosylaminoimidazolesuccinocarboxamide synthase (EC 6.3.2.6). Genes: purC (HQ393_15125, A0A7H9BLB7)
  5-amino-1-(5-phospho-D-ribosyl)imidazole-4-carboxylate + L-aspartate + ATP = (2S)-2-[5-amino-1-(5-phospho-beta-D-ribosyl)imidazole-4-carboxamido]succinate + ADP + phosphate + 2 H(+) [RHEA:22628]
Step 2 of 2: adenylosuccinate lyase (EC 4.3.2.2). Genes: purB (HQ393_00735, A0A7H9BG32)
  (2S)-2-[5-amino-1-(5-phospho-beta-D-ribosyl)imidazole-4-carboxamido]succinate = 5-amino-1-(5-phospho-beta-D-ribosyl)imidazole-4-carboxamide + fumarate [RHEA:23920]
  N(6)-(1,2-dicarboxyethyl)-AMP = fumarate + AMP [RHEA:16853]

Sub-pathway: formate from 10-formyl-5,6,7,8-tetrahydrofolate
Step 1 of 1: formyltetrahydrofolate deformylase (EC 3.5.1.10). Genes: purU (HQ393_02655, A0A7H9BF86)
  (6R)-10-formyltetrahydrofolate + H2O = (6S)-5,6,7,8-tetrahydrofolate + formate + H(+) [RHEA:19833]

Pathway: IMP biosynthesis via de novo pathway (purine metabolism) in Chitinibacter bivalviorum.
